Pathway: Carbon fixation in photosynthetic organisms - Staphylococcus arlettae
KEGG pathway sarl00710
Organism: Staphylococcus arlettae (Prokaryotes > Bacteria > Bacilli > Staphylococcus)
Projected from a reference pathway through KEGG orthologs, so not all of it need apply to this organism.
Class: Metabolism > Energy metabolism

[Reductive pentose phosphate cycle (Calvin cycle) (module M00165, partly present)]
1. CO2 + D-Ribulose 1,5-bisphosphate => 3-Phospho-D-glycerate. Reaction R00024. No gene is listed for this step.
2. 3-Phospho-D-glycerate => 3-Phospho-D-glyceroyl phosphate. ATP + 3-Phospho-D-glycerate <=> ADP + 3-Phospho-D-glyceroyl phosphate (R01512, EC 2.7.2.3). Catalysed by phosphoglycerate kinase: pgk (SAP2_19900).
3. 3-Phospho-D-glyceroyl phosphate => D-Glyceraldehyde 3-phosphate. D-Glyceraldehyde 3-phosphate + Orthophosphate + NAD+ <=> 3-Phospho-D-glyceroyl phosphate + NADH + H+ (R01061, EC 1.2.1.12, 1.2.1.59). Catalysed by glyceraldehyde 3-phosphate dehydrogenase (phosphorylating): SAP2_19910; glyceraldehyde-3-phosphate dehydrogenase (NAD(P)+) (phosphorylating): gapA2 (SAP2_11570). Alternatively: D-Glyceraldehyde 3-phosphate + Orthophosphate + NADP+ <=> 3-Phospho-D-glyceroyl phosphate + NADPH + H+ (R01063, EC 1.2.1.59). Catalysed by glyceraldehyde-3-phosphate dehydrogenase (NAD(P)+) (phosphorylating): gapA2.
4. D-Glyceraldehyde 3-phosphate <=> Glycerone phosphate (R01015, EC 5.3.1.1). Catalysed by triosephosphate isomerase (TIM): tpiA (SAP2_19890).
5. D-Glyceraldehyde 3-phosphate + Glycerone phosphate => D-Fructose 1,6-bisphosphate. D-Fructose 1,6-bisphosphate <=> Glycerone phosphate + D-Glyceraldehyde 3-phosphate (R01068, EC 4.1.2.13). Catalysed by fructose-bisphosphate aldolase, class I: fda (SAP2_03410); fructose-bisphosphate aldolase, class II: fba (SAP2_08250).
6. D-Fructose 1,6-bisphosphate => D-Fructose 6-phosphate. D-Fructose 1,6-bisphosphate + H2O <=> D-Fructose 6-phosphate + Orthophosphate (R00762, EC 3.1.3.11). Catalysed by fructose-1,6-bisphosphatase III: fbp (SAP2_05020).
7. D-Fructose 6-phosphate + D-Glyceraldehyde 3-phosphate <=> D-Erythrose 4-phosphate + D-Xylulose 5-phosphate (R01067, EC 2.2.1.1). Catalysed by transketolase: tkt (SAP2_15010).
8. D-Erythrose 4-phosphate + Glycerone phosphate => Sedoheptulose 1,7-bisphosphate. Sedoheptulose 1,7-bisphosphate <=> Glycerone phosphate + D-Erythrose 4-phosphate (R01829, EC 4.1.2.13). Catalysed by fructose-bisphosphate aldolase, class I: fda; fructose-bisphosphate aldolase, class II: fba.
9. From the product of step 7: D-Erythrose 4-phosphate + D-Fructose 6-phosphate => Sedoheptulose 7-phosphate + D-Glyceraldehyde 3-phosphate. Sedoheptulose 7-phosphate + D-Glyceraldehyde 3-phosphate <=> D-Erythrose 4-phosphate + D-Fructose 6-phosphate (R08575, EC 2.2.1.2). Catalysed by transaldolase: SAP2_10640.
10. From the product of step 8: Sedoheptulose 1,7-bisphosphate => Sedoheptulose 7-phosphate. Reaction R01845. No gene is listed for this step.
11. Sedoheptulose 7-phosphate + D-Glyceraldehyde 3-phosphate <=> D-Ribose 5-phosphate + D-Xylulose 5-phosphate (R01641, EC 2.2.1.1). Catalysed by transketolase: tkt.
12. D-Ribose 5-phosphate <=> D-Ribulose 5-phosphate (R01056, EC 5.3.1.6). Catalysed by ribose 5-phosphate isomerase A: rpiA (SAP2_06460); ribose 5-phosphate isomerase B: SAP2_06070.
13. From the product of step 11: D-Xylulose 5-phosphate => D-Ribulose 5-phosphate. D-Ribulose 5-phosphate <=> D-Xylulose 5-phosphate (R01529, EC 5.1.3.1). Catalysed by ribulose-phosphate 3-epimerase: SAP2_16250.
14. D-Ribulose 5-phosphate => D-Ribulose 1,5-bisphosphate. Reaction R01523. No gene is listed for this step.

[Further reactions]
  Oxaloacetate => (S)-Malate. (S)-Malate + NAD+ <=> Oxaloacetate + NADH + H+ (R00342, EC 1.1.1.37). Catalysed by malate dehydrogenase: mdh (SAP2_20810).
  Pyruvate => Phosphoenolpyruvate. ATP + Pyruvate + Orthophosphate <=> AMP + Phosphoenolpyruvate + Diphosphate (R00206, EC 2.7.9.1). Catalysed by pyruvate, orthophosphate dikinase: SAP2_03320.
  Oxaloacetate => Phosphoenolpyruvate. ATP + Oxaloacetate <=> ADP + Phosphoenolpyruvate + CO2 (R00341, EC 4.1.1.49). Catalysed by phosphoenolpyruvate carboxykinase (ATP): pckA (SAP2_10570).
